RNA processing > RNA 3'-end processing > mRNA polyadenylation > Cleavage Stimulatory Factor (CstF) complex > component ESP1
Oryza brachyantha, MapMan bin assignment (PLAZA 5.0)

Identifier: 16.3.1.3.4
Parent bin: RNA processing > RNA 3'-end processing > mRNA polyadenylation > Cleavage Stimulatory Factor (CstF) complex

Genes assigned to this bin (1):
- LOC102703399 (cleavage stimulating factor 64-like)
